ADP-L-glycero-beta-D-manno-heptose biosynthesis in Actinosynnema mirum DSM 43827

Class: Nucleotide-sugar biosynthesis. Proteins placed by automatic annotation (unreviewed entries).

Sub-pathway: ADP-L-glycero-beta-D-manno-heptose from D-glycero-beta-D-manno-heptose 7-phosphate
Step 3 of 4: D-glycero-beta-D-manno-heptose 1-phosphate adenylyltransferase (EC 2.7.7.70); D-glycero-beta-D-manno-heptose-7-phosphate kinase (EC 2.7.1.167). Genes: hldE (Amir_3669, C6WBY6)
  D-glycero-beta-D-manno-heptose 1-phosphate + ATP + H(+) = ADP-D-glycero-beta-D-manno-heptose + diphosphate [RHEA:27465]
  D-glycero-beta-D-manno-heptose 7-phosphate + ATP = D-glycero-beta-D-manno-heptose 1,7-bisphosphate + ADP + H(+) [RHEA:27473]
